# Chloroalkane and chloroalkene degradation - Rhodothermus marinus DSM 4252
KEGG pathway rmr00625
Organism: Rhodothermus marinus DSM 4252 (Prokaryotes > Bacteria > Rhodothermota > Rhodothermus)
The steps and any description are KEGG's general ones. This genome's genes are matched to them by orthology.
Class: Metabolism > Xenobiotics biodegradation and metabolism

## Reactions
* Chloroacetaldehyde => Chloroacetic acid. Chloroacetaldehyde + NAD+ + H2O <=> Chloroacetic acid + NADH + H+ (R05286, EC 1.2.1.3). Catalysed by aldehyde dehydrogenase (NAD+): Rmar_0821.
* trans-3-Chloro-2-propene-1-ol => trans-3-Chloroallyl aldehyde. trans-3-Chloro-2-propene-1-ol + NAD+ <=> trans-3-Chloroallyl aldehyde + NADH + H+ (R05233, EC 1.1.1.1). Catalysed by alcohol dehydrogenase, propanol-preferring: Rmar_0121.
* trans-3-Chloroallyl aldehyde => trans-3-Chloroacrylic acid. trans-3-Chloroallyl aldehyde + H2O <=> trans-3-Chloroacrylic acid + 2 H+ (R05237, EC 1.2.1.3). Catalysed by aldehyde dehydrogenase (NAD+): Rmar_0821.
* cis-3-Chloro-2-propene-1-ol => cis-3-Chloroallyl aldehyde. cis-3-Chloro-2-propene-1-ol + NAD+ <=> cis-3-Chloroallyl aldehyde + NADH + H+ (R05234, EC 1.1.1.1). Catalysed by alcohol dehydrogenase, propanol-preferring: Rmar_0121.
* cis-3-Chloroallyl aldehyde => cis-3-Chloroacrylic acid. cis-3-Chloroallyl aldehyde + H2O <=> cis-3-Chloroacrylic acid + 2 H+ (R05238, EC 1.2.1.3). Catalysed by aldehyde dehydrogenase (NAD+): Rmar_0821.
